Pathway: Glycerolipid metabolism - Anopheles marshallii
KEGG pathway amrs00561
Organism: Anopheles marshallii (Eukaryotes > Animals > Insects > Diptera)
Genes are placed on KEGG's reference pathway by orthology. The organism may not use every step.
Only part of this genome's gene assignments is listed here.
Class: Metabolism > Lipid metabolism

Triacylglycerol biosynthesis (module M00089, complete in this genome)
1) sn-Glycerol 3-phosphate => 1-Acyl-sn-glycerol 3-phosphate. sn-Glycerol 3-phosphate + Acyl-CoA <=> 1-Acyl-sn-glycerol 3-phosphate + CoA (R00851, EC 2.3.1.15). Catalysed by glycerol-3-phosphate O-acyltransferase 1/2: mino (128709812).
2) 1-Acyl-sn-glycerol 3-phosphate => Phosphatidate. Phosphatidate + CoA <=> 1-Acyl-sn-glycerol 3-phosphate + Acyl-CoA (R02241, EC 2.3.1.51). Catalysed by lysophosphatidate acyltransferase: Agpat1 (128719665); lysophospholipid acyltransferase 1/2: oys (128716168); lysophosphatidic acid acyltransferase / lysophosphatidylinositol acyltransferase: 128711053.
3) Phosphatidate => 1,2-Diacyl-sn-glycerol. Phosphatidate + H2O <=> 1,2-Diacyl-sn-glycerol + Orthophosphate (R02239, EC 3.1.3.4). Catalysed by phosphatidate phosphatase LPIN: Lpin (128715610); diacylglycerol diphosphate phosphatase / phosphatidate phosphatase: 128718946.
4) 1,2-Diacyl-sn-glycerol => Triacylglycerol. Triacylglycerol + CoA <=> 1,2-Diacyl-sn-glycerol + Acyl-CoA (R02251, EC 2.3.1.20). Catalysed by diacylglycerol O-acyltransferase 1: mdy (128715810).

Acylglycerol degradation (module M00098, complete in this genome)
1) Triacylglycerol => 1,2-Diacyl-sn-glycerol. Triacylglycerol + H2O <=> 1,2-Diacyl-sn-glycerol + Fatty acid (R02250, EC 3.1.1.3). Catalysed by pancreatic triacylglycerol lipase: 128710311.
2) 1,2-Diacyl-sn-glycerol => 1-Acylglycerol. 1,2-Diacyl-sn-glycerol + H2O <=> 1-Acylglycerol + Fatty acid (R02687, EC 3.1.1.3). Catalysed by pancreatic triacylglycerol lipase: 128710311.
3) 1-Acylglycerol => Glycerol. 1-Acylglycerol + H2O <=> Glycerol + Fatty acid (R01351, EC 3.1.1.23). Catalysed by abhydrolase domain-containing protein 16A: 128713450.

Further reactions
* 1-Acylglycerol => 1-Acyl-sn-glycerol 3-phosphate. ATP + 1-Acylglycerol <=> ADP + 1-Acyl-sn-glycerol 3-phosphate (R02757, EC 2.7.1.94). Catalysed by acylglycerol kinase: Mulk (128713540).
* 1-Acylglycerol => 1,2-Diacyl-sn-glycerol. Acyl-CoA + 1-Acylglycerol <=> CoA + 1,2-Diacyl-sn-glycerol (R03755, EC 2.3.1.22). Catalysed by 2-acylglycerol O-acyltransferase 2: 128716197; DGAT1/2-independent enzyme synthesizing storage lipids: 128706817.
* 1,2-Diacyl-sn-glycerol => Phosphatidate. ATP + 1,2-Diacyl-sn-glycerol <=> ADP + Phosphatidate (R02240, EC 2.7.1.107). Catalysed by diacylglycerol kinase (ATP): 128708970, rdgA (128710149).
* 1-Acylglycerol => 1,2-Diacyl-sn-glycerol. 2,3-Dehydroacyl-CoA + 1-Acylglycerol <=> CoA + 1,2-Diacyl-sn-glycerol (R03756, EC 2.3.1.22). Catalysed by 2-acylglycerol O-acyltransferase 2: 128716197; DGAT1/2-independent enzyme synthesizing storage lipids: 128706817.
* Glycerol <=> D-Glyceraldehyde. Glycerol + NAD+ <=> D-Glyceraldehyde + NADH + H+ (R01036, EC 1.1.1.21). Catalysed by aldehyde reductase: 128708846.
* D-Glyceraldehyde <=> D-Glycerate. D-Glyceraldehyde + NAD+ + H2O <=> D-Glycerate + NADH + H+ (R01752, EC 1.2.1.3). Catalysed by aldehyde dehydrogenase (NAD+): 128709348, 128715471; aldehyde dehydrogenase family 7 member A1: Aldh7A1 (128707463).
* D-Glycerate => 2-Phospho-D-glycerate. D-Glycerate + ATP <=> 2-Phospho-D-glycerate + ADP (R08572, EC 2.7.1.165). Catalysed by glycerate 2-kinase: 128714609.
* Glycerol <=> D-Glyceraldehyde. Glycerol + NADP+ <=> D-Glyceraldehyde + NADPH + H+ (R01041, EC 1.1.1.2, 1.1.1.21). Catalysed by alcohol dehydrogenase (NADP+): 128707968; aldehyde reductase: 128708846.

Modules complete in this genome
* Acylglycerol degradation (M00098)
* Triacylglycerol biosynthesis (M00089)
